Urate degradation in Ralstonia pseudosolanacearum GMI1000

Class: Purine metabolism. Proteins placed by automatic annotation (unreviewed entries).

Sub-pathway: (S)-allantoin from urate
Step 3 of 3: 2-oxo-4-hydroxy-4-carboxy-5-ureidoimidazoline decarboxylase (EC 4.1.1.97). Genes: RSc2121 (Q8XXJ2)
  5-hydroxy-2-oxo-4-ureido-2,5-dihydro-1H-imidazole-5-carboxylate + H(+) = (S)-allantoin + CO2 [RHEA:26301]
